CTP biosynthesis via de novo pathway in Escherichia coli S88

Class: Pyrimidine metabolism. Proteins placed by automatic annotation (unreviewed entries).

Sub-pathway: UDP from UMP (UMPK route)
Step 1 of 1: UMP kinase (EC 2.7.4.22). Genes: pyrH (ECS88_0181, B7MBF2)
  UMP + ATP = UDP + ADP [RHEA:24400]
